MapMan bin: Phytohormone action > cytokinin > transport
Species: Lupinus albus
Database: MapMan bin assignment (PLAZA 5.0)
Identifier: 11.4.4
Parent bin: Phytohormone action > cytokinin
Child terms with annotated genes: Phytohormone action > cytokinin > transport > cytokinin transporter (ABCG14) (5)

Phytohormone action > cytokinin > transport > cytokinin transporter (ABCG14) (5):
Lalb_Chr02g0151881 Lalb_Chr16g0380341 Lalb_Chr06g0170281 Lalb_Chr05g0215061 Lalb_Chr09g0324981
